Organism: Methanohalophilus portucalensis FDF-1. Proteins placed by automatic annotation (unreviewed entries).

Sub-pathway: L-ornithine and N-acetyl-L-glutamate from L-glutamate and N(2)-acetyl-L-ornithine (cyclic)
Step 1 of 1: glutamate N-acetyltransferase (EC 2.3.1.35). Genes: argJ (SAMN06264941_1205, A0A1L9C398)
  N(2)-acetyl-L-ornithine + L-glutamate = N-acetyl-L-glutamate + L-ornithine [RHEA:15349]

Sub-pathway: N(2)-acetyl-L-ornithine from L-glutamate
Step 2 of 4: acetylglutamate kinase (EC 2.7.2.8). Genes: argB (SAMN06264941_1790, A0A1L9C3U3)
  N-acetyl-L-glutamate + ATP = N-acetyl-L-glutamyl 5-phosphate + ADP [RHEA:14629]
Step 3 of 4: N-acetyl-gamma-glutamyl-phosphate reductase (EC 1.2.1.38). Genes: argC (SAMN06264941_1207, A0A1L9C3A6)
  N-acetyl-L-glutamate 5-semialdehyde + phosphate + NADP(+) = N-acetyl-L-glutamyl 5-phosphate + NADPH + H(+) [RHEA:21588]
Step 4 of 4: acetylornithine transaminase (EC 2.6.1.11). Genes: argD (SAMN06264941_0609, A0A1X7N5B2)
  N(2)-acetyl-L-ornithine + 2-oxoglutarate = N-acetyl-L-glutamate 5-semialdehyde + L-glutamate [RHEA:18049]

Sub-pathway: carbamoyl phosphate from bicarbonate
Step 1 of 1: carbamoyl-phosphate synthase (glutamine-hydrolyzing) (EC 6.3.5.5). Genes: carA (SAMN06264941_0005, A0A1X7MTB1)
  hydrogencarbonate + L-glutamine + 2 ATP + H2O = carbamoyl phosphate + L-glutamate + 2 ADP + phosphate + 2 H(+) [RHEA:18633]
  L-glutamine + H2O = L-glutamate + NH4(+) [RHEA:15889]
Step 1 of 1: carbamoyl-phosphate synthase (glutamine-hydrolyzing) (EC 6.3.5.5); carbamoyl-phosphate synthase (ammonia) (EC 6.3.4.16). Genes: carB (SAMN06264941_0004, A0A1L9C6R1)
  hydrogencarbonate + L-glutamine + 2 ATP + H2O = carbamoyl phosphate + L-glutamate + 2 ADP + phosphate + 2 H(+) [RHEA:18633]
  hydrogencarbonate + NH4(+) + 2 ATP = carbamoyl phosphate + 2 ADP + phosphate + 2 H(+) [RHEA:18029]

Sub-pathway: L-arginine from L-ornithine and carbamoyl phosphate
Step 2 of 3: argininosuccinate synthase (EC 6.3.4.5). Genes: argG (SAMN06264941_0003, A0A1L9C6W0)
  L-citrulline + L-aspartate + ATP = 2-(N(omega)-L-arginino)succinate + AMP + diphosphate + H(+) [RHEA:10932]
Step 3 of 3: argininosuccinate lyase (EC 4.3.2.1). Genes: argH (SAMN06264941_1649, A0A1L9C495)
  2-(N(omega)-L-arginino)succinate = fumarate + L-arginine [RHEA:24020]

Pathway: L-arginine biosynthesis (amino-acid biosynthesis) in Methanohalophilus portucalensis FDF-1.
